Organism: Larkinella insperata LMG22510, genome GCF_026248825.1 (Bacteroidota); 7 of 9 orthologous groups of one pathway present.

- FolE, GTP cyclohydrolase I (COG0302; EC 3.5.4.16): OQ371_RS21180 (WP_265990327.1, 244 aa)
  GTP + H2O = 7,8-dihydroneopterin 3'-triphosphate + formate + H(+)
- NIF3, GTP cyclohydrolase II (COG0327; EC 3.5.4.16): OQ371_RS06230 (WP_265992921.1, 296 aa), OQ371_RS17065 (WP_265989388.1, 373 aa), OQ371_RS22505 (WP_265990581.1, 302 aa), OQ371_RS24080 (WP_265990954.1, 245 aa)
  GTP + H2O = 7,8-dihydroneopterin 3'-triphosphate + formate + H(+)
- FolB, Dihydroneopterin aldolase (COG1539; EC 4.1.2.25): OQ371_RS14140 (WP_265988649.1, 116 aa)
  7,8-dihydroneopterin = 6-hydroxymethyl-7,8-dihydropterin + glycolaldehyde
- FolK, 7,8-dihydro-6-hydroxymethylpterin-pyrophosphokinase (COG0801; EC 2.7.6.3): OQ371_RS04655 (WP_265992618.1, 163 aa)
  6-hydroxymethyl-7,8-dihydropterin + ATP = (7,8-dihydropterin-6-yl)methyl diphosphate + AMP + H(+)
- FolP, Dihydropteroate synthase (COG0294; EC 2.5.1.15): OQ371_RS19740 (WP_265990046.1, 282 aa)
  (7,8-dihydropterin-6-yl)methyl diphosphate + 4-aminobenzoate = 7,8-dihydropteroate + diphosphate
- FolC, Folylpolyglutamate synthase/Dihydrofolate synthase (COG0285; EC 6.3.2.12;EC 6.3.2.17): OQ371_RS20930 (WP_265990285.1, 438 aa)
  7,8-dihydropteroate + L-glutamate + ATP = 7,8-dihydrofolate + ADP + phosphate + H(+); (6S)-5,6,7,8-tetrahydrofolyl-(gamma-L-Glu)(n) + L-glutamate + ATP = (6S)-5,6,7,8-tetrahydrofolyl-(gamma-L-Glu)(n+1) + ADP + phosphate + H(+)
- FolA, Dihydrofolate reductase (COG0262; EC 1.5.1.3): OQ371_RS03550 (WP_265992407.1, 163 aa), OQ371_RS13035 (WP_265994208.1, 188 aa), OQ371_RS15230 (WP_265988943.1, 191 aa), OQ371_RS17950 (WP_265989572.1, 170 aa), OQ371_RS22620 (WP_265990601.1, 181 aa)
  (6S)-5,6,7,8-tetrahydrofolate + NADP(+) = 7,8-dihydrofolate + NADPH + H(+)
Not found in this genome: FolE2 (COG1469), PhoA (COG1785)

Pathway or system: Folate biosynthesis.
